EMBL GEMs Krasilnikoviella flava DSM 21481: Lipids
Organism: Krasilnikoviella flava DSM 21481
5 reactions and 3 genes.
The model file names no subsystems; reactions are grouped by the subsystem or pathway that their identifiers have in BiGG, VMH, KEGG or MetaCyc, so a group may be only a fragment of its pathway.

reaction | equation | compartment | EC | gene rule | PMID
Acetyl CoA C acyltransferase  decanoyl CoA | Acetyl-CoA + Decanoyl CoA ⇌ 3-Oxododecanoyl-CoA + CoA | cytosol | 2.3.1.16 | WP_079576774.1 | -
Acetyl CoA C acyltransferase  dodecanoyl CoA | Acetyl-CoA + Dodecanoyl CoA n C120CoA ⇌ 3-Oxotetradecanoyl-CoA + CoA | cytosol | - | WP_079576774.1 | -
Acyl CoA dehydrogenase  2 methylbutnoyl CoA | O2 + 2 2-Methylbutanoyl-CoA → 2 H2O + 2 Trans-2-Methylbut-2-enoyl-CoA | cytosol | 1.3.99.2 | WP_079572057.1 or WP_079575006.1 | -
Acyl CoA dehydrogenase  decanoyl CoA | NAD+ + Decanoyl CoA ⇌ Trans-Dec-2-enoyl-CoA + H+ + NADH | cytosol | 1.1.1, 1.3.99.3 | - | -
Acyl CoA dehydrogenase  dodecanoyl CoA | NAD+ + Dodecanoyl CoA n C120CoA ⇌ H+ + NADH + Trans Dodec 2 enoyl CoA | cytosol | - | - | -